# Oxidative phosphorylation - Kosakonia cowanii
KEGG pathway kco00190
Organism: Kosakonia cowanii (Prokaryotes > Bacteria > Enterobacteria > Kosakonia)
Derived from the reference map by orthology, which does not show that the pathway is active here.
Class: Metabolism > Energy metabolism

## Reactions
  Succinate + Quinone => Fumarate + Hydroquinone. Quinone + Succinate <=> Hydroquinone + Fumarate (R02164, EC 1.3.5.1). Catalysed by succinate dehydrogenase flavoprotein subunit: BWI95_12390; succinate dehydrogenase iron-sulfur subunit: sdhB (BWI95_12395); succinate dehydrogenase cytochrome b subunit: sdhC (BWI95_12380); succinate dehydrogenase membrane anchor subunit: BWI95_12385; succinate dehydrogenase flavoprotein subunit: BWI95_03445; succinate dehydrogenase iron-sulfur subunit: BWI95_03450; succinate dehydrogenase subunit C: BWI95_03455.
  Ubiquinone + NADH + H+ => Ubiquinol + NAD+. Ubiquinone + NADH + H+ + 4 H+ <=> Ubiquinol + NAD+ + 4 H+ (R11945, EC 7.1.1.2). Catalysed by NADH-quinone oxidoreductase subunit B: BWI95_21030; NADH-quinone oxidoreductase subunit E: BWI95_21020; NADH-quinone oxidoreductase subunit F: BWI95_21015; NADH-quinone oxidoreductase subunit G: BWI95_21010; NADH-quinone oxidoreductase subunit H: BWI95_21005; NADH-quinone oxidoreductase subunit I: BWI95_21000; NADH-quinone oxidoreductase subunit J: BWI95_20995; NADH-quinone oxidoreductase subunit K: BWI95_20990; NADH-quinone oxidoreductase subunit L: BWI95_20985; NADH-quinone oxidoreductase subunit M: BWI95_20980; NADH-quinone oxidoreductase subunit N: BWI95_20975; NADH-quinone oxidoreductase subunit C/D: BWI95_21025.

## Other genes on the map
  BWI95_21035: NADH-quinone oxidoreductase subunit
  BWI95_14345: FAD-dependent oxidoreductase [K03885; EC 1.6.5.9]

## Modules complete in this genome
  Fumarate reductase, prokaryotes (M00150)
  Cytochrome bd ubiquinol oxidase (M00153)
  NADH:quinone oxidoreductase, prokaryotes (M00144)
  Succinate dehydrogenase, prokaryotes (M00149)
  Cytochrome o ubiquinol oxidase (M00417)
  F-type ATPase, prokaryotes and chloroplasts (M00157)
